Pathway: Benzoate degradation - Fructilactobacillus myrtifloralis
KEGG pathway fmt00362
Organism: Fructilactobacillus myrtifloralis (Prokaryotes > Bacteria > Bacilli > Fructilactobacillus)
The steps and any description are KEGG's general ones. This genome's genes are matched to them by orthology.
Only part of this genome's gene assignments is listed here.
Class: Metabolism > Xenobiotics biodegradation and metabolism

## Reactions
  2-Carboxy-2,5-dihydro-5-oxofuran-2-acetate <=> 2-Oxo-2,3-dihydrofuran-5-acetate. 2-Carboxy-2,5-dihydro-5-oxofuran-2-acetate <=> 2-Oxo-2,3-dihydrofuran-5-acetate + CO2 (R03470, EC 4.1.1.44). Catalysed by 4-carboxymuconolactone decarboxylase: M3M35_04020.
  Acetoacetyl-CoA => Acetyl-CoA. 2 Acetyl-CoA <=> CoA + Acetoacetyl-CoA (R00238, EC 2.3.1.9). Catalysed by acetyl-CoA C-acetyltransferase: M3M35_04495.
